Citric acid cycle in Photobacterium phosphoreum
Subsystem of Photobacterium_phosphoreum_MAG_02_testmultiplegenomes (TheMEMOLab/SalmonMicrobialGenomeAtlas_SMGA), a genome-scale metabolic model of Photobacterium phosphoreum. It holds 18 reactions and 22 genes.

1. aconitase (half-reaction A, Citrate hydro-lyase) (ACONTa), EC 4.2.1.3
   Citrate <=> cis-Aconitate + Water  (cytosol)
   Genes: Photobacterium_phosphoreum_MAG_02__testmultiplegenomes.RAST.CDS.2929

2. aconitase (half-reaction B, Isocitrate hydro-lyase) (ACONTb), EC 4.2.1.3
   cis-Aconitate + Water <=> Isocitrate  (cytosol)
   Genes: Photobacterium_phosphoreum_MAG_02__testmultiplegenomes.RAST.CDS.2929

3. Isocitrate lyase (ICL), EC 4.1.3.1
   Isocitrate => glyoxylate + Succinate  (cytosol)
   Genes: Photobacterium_phosphoreum_MAG_02__testmultiplegenomes.RAST.CDS.613

4. succinate dehydrogenase (SUCD1), EC 1.3.5.1
   Flavin adenine dinucleotide oxidized + Succinate <=> Flavin adenine dinucleotide reduced + Fumarate  (cytosol)
   Genes: Photobacterium_phosphoreum_MAG_02__testmultiplegenomes.RAST.CDS.1575 or Photobacterium_phosphoreum_MAG_02__testmultiplegenomes.RAST.CDS.1576 or Photobacterium_phosphoreum_MAG_02__testmultiplegenomes.RAST.CDS.1273 or Photobacterium_phosphoreum_MAG_02__testmultiplegenomes.RAST.CDS.1274

5. fumarate reductase (FRD2)
   Fumarate + Menaquinol 8 => Menaquinone 8 + Succinate  (cytosol)
   Genes: Photobacterium_phosphoreum_MAG_02__testmultiplegenomes.RAST.CDS.1274 and Photobacterium_phosphoreum_MAG_02__testmultiplegenomes.RAST.CDS.1575 and Photobacterium_phosphoreum_MAG_02__testmultiplegenomes.RAST.CDS.1576 and Photobacterium_phosphoreum_MAG_02__testmultiplegenomes.RAST.CDS.1273

6. succinate dehydrogenase (irreversible) (SUCDi)
   Ubiquinone-8 + Succinate => Fumarate + Ubiquinol-8  (cytosol)
   Genes: Photobacterium_phosphoreum_MAG_02__testmultiplegenomes.RAST.CDS.1271 or (Photobacterium_phosphoreum_MAG_02__testmultiplegenomes.RAST.CDS.1273 and Photobacterium_phosphoreum_MAG_02__testmultiplegenomes.RAST.CDS.1274 and Photobacterium_phosphoreum_MAG_02__testmultiplegenomes.RAST.CDS.1575 and Photobacterium_phosphoreum_MAG_02__testmultiplegenomes.RAST.CDS.1576) or Photobacterium_phosphoreum_MAG_02__testmultiplegenomes.RAST.CDS.1573 or Photobacterium_phosphoreum_MAG_02__testmultiplegenomes.RAST.CDS.1574 or Photobacterium_phosphoreum_MAG_02__testmultiplegenomes.RAST.CDS.1272

7. fumarate reductase (FRD3), EC 1.3.99.1
   2-Demethylmenaquinol 8 + Fumarate => 2-Demethylmenaquinone 8 + Succinate  (cytosol)
   Genes: Photobacterium_phosphoreum_MAG_02__testmultiplegenomes.RAST.CDS.1274 and Photobacterium_phosphoreum_MAG_02__testmultiplegenomes.RAST.CDS.1576 and Photobacterium_phosphoreum_MAG_02__testmultiplegenomes.RAST.CDS.1575 and Photobacterium_phosphoreum_MAG_02__testmultiplegenomes.RAST.CDS.1273

8. succinyl-CoA synthetase (ADP-forming) (SUCOAS), EC 6.2.1.5
   ATP + Coenzyme A + Succinate <=> ADP + hydrogenphosphate + Succinyl-CoA  (cytosol)
   Genes: Photobacterium_phosphoreum_MAG_02__testmultiplegenomes.RAST.CDS.1569 and Photobacterium_phosphoreum_MAG_02__testmultiplegenomes.RAST.CDS.1570

9. succinyl-CoA:enzyme N6-(dihydrolipoyl)lysine S-succinyltransferase, irreversible (r0556ci)
   dihydrolipoamide + Succinyl-CoA => S-Succinyldihydrolipoamide + Coenzyme A  (cytosol)
   Genes: Photobacterium_phosphoreum_MAG_02__testmultiplegenomes.RAST.CDS.1571

10. 3-Carboxy-1-hydroxypropyl-ThPP:lipoamide (3CARLPDH)
   3-Carboxy-1-hydroxypropyl-ThPP + lipoamide <=> S-Succinyldihydrolipoamide + Thiamine diphosphate  (cytosol)
   Genes: Photobacterium_phosphoreum_MAG_02__testmultiplegenomes.RAST.CDS.1572

11. 2-oxoglutarate dehydrogenase (r0163c)
   2-Oxoglutarate + proton + Thiamine diphosphate => 3-Carboxy-1-hydroxypropyl-ThPP + Carbon dioxide  (cytosol)
   Genes: Photobacterium_phosphoreum_MAG_02__testmultiplegenomes.RAST.CDS.1572

12. fumarate reductase (FRD7)
   Fumarate + Ubiquinol-8 => Ubiquinone-8 + Succinate  (cytosol)

13. Fumarase (FUM), EC 4.2.1.2
   Fumarate + Water <=> L-malate  (cytosol)
   Genes: (Photobacterium_phosphoreum_MAG_02__testmultiplegenomes.RAST.CDS.2749 or Photobacterium_phosphoreum_MAG_02__testmultiplegenomes.RAST.CDS.3887) or Photobacterium_phosphoreum_MAG_02__testmultiplegenomes.RAST.CDS.3072

14. Malate Dehydrogenase (MDH), EC 1.1.1.299, 1.1.1.37
   L-malate + Nicotinamide adenine dinucleotide <=> proton + Nicotinamide adenine dinucleotide - reduced + Oxaloacetate  (cytosol)
   Genes: Photobacterium_phosphoreum_MAG_02__testmultiplegenomes.RAST.CDS.3287

15. Oxaloacetate synthase, reversible (OAASr)
   Citrate + Coenzyme A + proton <=> Acetyl-CoA + Water + Oxaloacetate  (cytosol)
   Genes: Photobacterium_phosphoreum_MAG_02__testmultiplegenomes.RAST.CDS.1578

16. phosphoenolpyruvate carboxykinase (PPCK), EC 4.1.1.49
   ATP + Oxaloacetate => ADP + Carbon dioxide + Phosphoenolpyruvate  (cytosol)
   Genes: Photobacterium_phosphoreum_MAG_02__testmultiplegenomes.RAST.CDS.2841

17. malic enzyme (NAD) (ME1), EC 1.1.1.38, 1.1.1.39
   L-malate + Nicotinamide adenine dinucleotide => Carbon dioxide + Nicotinamide adenine dinucleotide - reduced + Pyruvate  (cytosol)
   Genes: Photobacterium_phosphoreum_MAG_02__testmultiplegenomes.RAST.CDS.2609 or Photobacterium_phosphoreum_MAG_02__testmultiplegenomes.RAST.CDS.4140

18. succinate dehyrdogenase (SUCD4)
   Flavin adenine dinucleotide reduced + Ubiquinone-8 <=> Flavin adenine dinucleotide oxidized + Ubiquinol-8  (cytosol)
   Genes: Photobacterium_phosphoreum_MAG_02__testmultiplegenomes.RAST.CDS.1576 or Photobacterium_phosphoreum_MAG_02__testmultiplegenomes.RAST.CDS.1575